Organism: Mycolicibacterium grossiae. Proteins placed by automatic annotation (unreviewed entries).

Sub-pathway: 4-amino-2-methyl-5-diphosphomethylpyrimidine from 5-amino-1-(5-phospho-D-ribosyl)imidazole
Step 2 of 3: hydroxymethylpyrimidine kinase (EC 2.7.1.49); phosphooxymethylpyrimidine kinase (EC 2.7.4.7). Genes: BEL07_25795 (A0A1E8PYS5), BEL07_21035 (A0A1E8Q174)
  4-amino-5-hydroxymethyl-2-methylpyrimidine + ATP = 4-amino-2-methyl-5-(phosphooxymethyl)pyrimidine + ADP + H(+) [RHEA:23096]
  4-amino-2-methyl-5-(phosphooxymethyl)pyrimidine + ATP = 4-amino-2-methyl-5-(diphosphooxymethyl)pyrimidine + ADP [RHEA:19893]

Sub-pathway: thiamine phosphate from 4-amino-2-methyl-5-diphosphomethylpyrimidine and 4-methyl-5-(2-phosphoethyl)-thiazole
Step 1 of 1: thiamine phosphate synthase (EC 2.5.1.3). Genes: thiE (BEL07_24740, A0A1E8PZ35)
  2-[(2R,5Z)-2-carboxy-4-methylthiazol-5(2H)-ylidene]ethyl phosphate + 4-amino-2-methyl-5-(diphosphooxymethyl)pyrimidine + 2 H(+) = thiamine phosphate + CO2 + diphosphate [RHEA:47844]
  2-(2-carboxy-4-methylthiazol-5-yl)ethyl phosphate + 4-amino-2-methyl-5-(diphosphooxymethyl)pyrimidine + 2 H(+) = thiamine phosphate + CO2 + diphosphate [RHEA:47848]
  4-methyl-5-(2-phosphooxyethyl)-thiazole + 4-amino-2-methyl-5-(diphosphooxymethyl)pyrimidine + H(+) = thiamine phosphate + diphosphate [RHEA:22328]

Sub-pathway: thiamine diphosphate from thiamine phosphate
Step 1 of 1: thiamine-phosphate kinase (EC 2.7.4.16). Genes: thiL (BEL07_06055, A0A1E8Q801)
  thiamine phosphate + ATP = thiamine diphosphate + ADP [RHEA:15913]

Not placed at a step:
Member: glycine oxidase (EC 1.4.3.19). Genes: BEL07_24745 (A0A1E8PY22)
  glycine + O2 + H2O = glyoxylate + H2O2 + NH4(+) [RHEA:11532]
Member: phosphomethylpyrimidine synthase (EC 4.1.99.17). Genes: thiC (BEL07_21030, A0A1E8PZV9)
  5-amino-1-(5-phospho-beta-D-ribosyl)imidazole + S-adenosyl-L-methionine = 4-amino-2-methyl-5-(phosphooxymethyl)pyrimidine + CO + 5'-deoxyadenosine + formate + L-methionine + 3 H(+) [RHEA:24840]
Member: thiazole synthase (EC 2.8.1.10). Genes: thiG (BEL07_24755, A0A1E8PXR5)
  [ThiS sulfur-carrier protein]-C-terminal-Gly-aminoethanethioate + 2-iminoacetate + 1-deoxy-D-xylulose 5-phosphate = [ThiS sulfur-carrier protein]-C-terminal Gly-Gly + 2-[(2R,5Z)-2-carboxy-4-methylthiazol-5(2H)-ylidene]ethyl phosphate + 2 H2O + H(+) [RHEA:26297]
Member: aminopyrimidine aminohydrolase (EC 3.5.99.2). Genes: BEL07_14415 (A0A1E8Q3N3), BEL07_14465 (A0A1E8Q4U9)
  4-amino-5-aminomethyl-2-methylpyrimidine + H2O = 4-amino-5-hydroxymethyl-2-methylpyrimidine + NH4(+) [RHEA:31799]
  thiamine + H2O = 5-(2-hydroxyethyl)-4-methylthiazole + 4-amino-5-hydroxymethyl-2-methylpyrimidine + H(+) [RHEA:17509]

Pathway: thiamine diphosphate biosynthesis (cofactor biosynthesis) in Mycolicibacterium grossiae.
